Organism: Marchantia polymorpha
Source: MapMan bin assignment (PLAZA 5.0)

Genes assigned to this bin (1):
- Mapoly0028s0022

MapMan bin: Cellular respiration > oxidative phosphorylation > cytochrome c reductase complex > peptidase component MPP heterodimer > subunit alpha
Identifier: 2.4.3.3.1
Parent bin: Cellular respiration > oxidative phosphorylation > cytochrome c reductase complex > peptidase component MPP heterodimer
